Regulon: Vradi05g02540 targets
Species: Vigna radiata
Database: PlantRegMap
Method: promoter motif matches that lie in conserved elements or pass the FunTFBS conservation filter

Targets with a functional binding site (FunTFBS) (32):
Vradi0332s00180 Vradi08g19420 Vradi04g08590 Vradi08g07310 Vradi11g08990 Vradi01g12440 Vradi04g02780 Vradi02g04070 Vradi09g03920 Vradi02g04060 Vradi06g02720 Vradi01g00530 Vradi11g13370 Vradi0215s00040 Vradi07g15660 Vradi09g04800 Vradi06g13110 Vradi02g06110 Vradi11g05870 Vradi0095s00020 Vradi06g15010 Vradi07g27840 Vradi09g08940 Vradi09g03530 Vradi07g13070
Vradi02g04910 Vradi04g02440 Vradi0051s00030 Vradi0365s00010 Vradi0111s00180 Vradi0083s01090 Vradi05g02530

Targets with a motif in a conserved element (40):
Vradi0043s00740, Vradi0086s00470, Vradi01g04950, Vradi01g05310, Vradi01g06570, Vradi01g09580, Vradi0212s00060, Vradi0261s00010, Vradi02g12220, Vradi02g13290, Vradi02g14330, Vradi0385s00110, Vradi03g00160, Vradi03g06700, Vradi05g01260, Vradi05g09080, Vradi05g10250, Vradi05g13010, Vradi05g16110, Vradi06g02980, Vradi06g14060, Vradi06g14070, Vradi07g06440, Vradi07g10010, Vradi07g18740,
Vradi07g23100, Vradi07g27010, Vradi07g27990, Vradi07g29690, Vradi08g01650, Vradi08g04730, Vradi08g07640, Vradi08g10970, Vradi10g00960, Vradi10g07140, Vradi10g07350, Vradi10g10400, Vradi10g11820, Vradi11g01710, Vradi11g04750
